Organism: Aspergillus vadensis CBS 113365. Proteins placed by automatic annotation (unreviewed entries).

Member: tRNA (guanine(46)-N(7))-methyltransferase (EC 2.1.1.33). Genes: TRM8 (BO88DRAFT_399858, A0A319BNH6)
  guanosine(46) in tRNA + S-adenosyl-L-methionine = N(7)-methylguanosine(46) in tRNA + S-adenosyl-L-homocysteine [RHEA:42708]
Other members. Genes: BO88DRAFT_408250 (A0A319B308)

Pathway: N(7)-methylguanine-tRNA biosynthesis (trna modification) in Aspergillus vadensis CBS 113365.
